EMBL GEMs Shewanella amazonensis SB2B: Reactions with no subsystem
Organism: Shewanella amazonensis SB2B
16 reactions and 13 genes.

1. Oxygen Independent coproporphyrinogen-III oxidase (CPPPGOAN2_1)
   2 S-Adenosyl-L-methionine + Coproporphyrinogen III + 2 NADPH + 2 Ferredoxin (oxidized form 4:2) -> 2 CO2 + 2 5'-Deoxyadenosine + 2 H+ + 2 L-Methionine + 2 NADP+ + Protoporphyrinogen IX + 2 Ferredoxin (reduced form 4:2)  (cytosol)
   Genes: WP_011758975.1

2. Biomass reaction (Growth)
   0.000215957 10-Formyltetrahydrofolate + 0.497466 L-Alanine + 0.000215957 S-Adenosyl-L-methionine + 0.286451 L-Arginine + 0.233442 L-Asparagine + 0.233442 L-Aspartate + 52.4155 ATP + 0.00504062 Calcium + 0.00504062 Chloride + 0.000557809 CoA + 9.68419e-05 Co2+ + 0.129292 CTP + 0.000686609 Cu2+ + 0.0886878 L-Cysteine + 0.0253397 DATP + 0.0261638 DCTP + 0.0261638 DGTP + 0.0253397 DTTP + 0.000215957 FAD + 0.00650293 Fe2+ + 0.00756142 Fe3+ + 0.254849 L-Glutamine + 0.254849 L-Glutamate + 0.59329 Glycine + 0.208303 GTP + 47.0666 H2O + 0.0917461 L-Histidine + 0.281354 L-Isoleucine + 0.189029 Potassium + 0.436303 L-Leucine + 0.332324 L-Lysine + 0.148832 L-Methionine + 0.00840103 Magnesium + 0.000215957 5,10-Methylenetetrahydrofolate + 0.000669178 Mn2+ + 9.68419e-05 Menaquinol 8 + 0.00177318 NAD+ + 0.000432883 NADP+ + 0.179414 L-Phenylalanine + 0.214074 L-Proline + 0.000215957 Pyridoxal 5'-phosphate + 0.000215957 Riboflavin + 0.208977 L-Serine + 0.004201 Sulfate + 0.000215957 5,6,7,8-Tetrahydrofolate + 0.000215957 Thiamine diphosphate + 0.245675 L-Threonine + 0.0550478 L-Tryptophan + 0.133541 L-Tyrosine + 0.0968419 Undecaprenyl-diphospho-N-acetylmuramoyl-(N-acetylglucosamine)-L-ala-D-glu-meso-2,6-diaminopimeloyl-D-ala-D-ala + 0.139553 UTP + 0.409798 L-Valine + 0.000330231 Zinc -> 52.2462 ADP + 52.2462 H+ + 52.242 Phosphate + 0.749462 Diphosphate  (cytosol)

3. 3 hydroxyacyl CoA dehydratase  3 hydroxydodecanoyl CoA (ECOAH5_2)
   (S)-3-Hydroxydodecanoyl-CoA <-> H2O + Trans Dodec 2 enoyl CoA  (cytosol)
   Genes: WP_011759493.1

4. Flavodoxin reductase (NADPH) (FLDR), EC 1.19.1.1, 1.19.1.
   H+ + NADPH + Flavodoxin (oxidized) - obsolete -> NADP+ + Flavodoxin (reduced) - obsolete  (cytosol)
   Genes: WP_011759815.1 and WP_041409670.1

5. Glutaredoxin reductase (GRXR), EC 1.8.4.2
   Glutaredoxin (oxidized) + 2 Reduced glutathione -> Glutaredoxin (reduced) + Oxidized glutathione  (cytosol)
   Genes: WP_011760032.1 or WP_011760194.1 or WP_041409858.1

6. SCYSSL (SCYSSL_1)
   2 Reduced glutathione + S-Sulfo-L-cysteine <-> L-Cysteine + Oxidized glutathione + H+ + Sulfite  (cytosol)

7. Glutathione peroxidase (GTHPe_1)
   Oxidized glutathione + 2 H2O <-> 2 Reduced glutathione + Hydrogen peroxide  (extracellular space)
   Genes: WP_011759196.1

8. Acetohydroxy acid isomeroreductase (KARA1i), EC 1.1.1.86
   (S)-2-Acetolactate + H+ + NADPH -> (R)-2,3-Dihydroxy-3-methylbutanoate + NADP+  (cytosol)
   Genes: WP_011761389.1

9. 3-ketoacyl-CoA thiolase (KAT2), EC 2.3.1.9
   3-Oxohexanoyl-CoA + CoA -> Acetyl-CoA + Butanoyl-CoA  (cytosol)
   Genes: WP_011758154.1 or WP_011759490.1 or WP_011760281.1

10. Hydroxymethylglutaryl CoA synthase (ir) (HMGCOASi), EC 2.3.3.10
   Acetoacetyl-CoA + Acetyl-CoA + H2O -> CoA + H+ + Hydroxymethylglutaryl CoA  (cytosol)

11. 3-ketoacyl-CoA thiolase (KAT3), EC 2.3.1.9
   3-Oxooctanoyl-CoA + CoA -> Acetyl-CoA + Hexanoyl-CoA (n-C6:0CoA)  (cytosol)
   Genes: WP_011758154.1 or WP_011760281.1

12. 3-ketoacyl-CoA thiolase (KAT4), EC 2.3.1.9
   3-Oxodecanoyl-CoA + CoA -> Acetyl-CoA + Octanoyl-CoA (n-C8:0CoA)  (cytosol)
   Genes: WP_011758154.1 or WP_011760281.1

13. 3-ketoacyl-CoA thiolase (KAT5), EC 2.3.1.9
   3-Oxododecanoyl-CoA + CoA -> Acetyl-CoA + Decanoyl-CoA (n-C10:0CoA)  (cytosol)
   Genes: WP_011758154.1 or WP_011760281.1

14. 3-ketoacyl-CoA thiolase (KAT6), EC 2.3.1.9
   3-Oxotetradecanoyl-CoA + CoA -> Acetyl-CoA + Dodecanoyl-CoA (n-C12:0CoA)  (cytosol)
   Genes: WP_011758154.1 or WP_011760281.1

15. 3-ketoacyl-CoA thiolase (KAT7), EC 2.3.1.9
   3-Oxohexadecanoyl-CoA + CoA -> Acetyl-CoA + Tetradecanoyl-CoA (n-C14:0CoA)  (cytosol)
   Genes: WP_011758154.1 or WP_011760281.1

16. Succinyldiaminopimelate transaminase (SDPTAi), EC 2.6.1.17
   L-Glutamate + N-Succinyl-2-L-amino-6-oxoheptanedioate -> 2-Oxoglutarate + N-Succinyl-LL-2,6-diaminoheptanedioate  (cytosol)
   Genes: WP_011759743.1

Genes: WP_011758975.1, WP_011759493.1, WP_011759815.1, WP_041409670.1, WP_011760032.1, WP_011760194.1, WP_041409858.1, WP_011759196.1, WP_011761389.1, WP_011758154.1, WP_011759490.1, WP_011760281.1, WP_011759743.1